S-adenosyl-L-methionine biosynthesis in Castellaniella defragrans 65Phen

Class: Amino-acid biosynthesis. Proteins placed by automatic annotation (unreviewed entries).

Sub-pathway: S-adenosyl-L-methionine from L-methionine
Step 1 of 1: methionine adenosyltransferase (EC 2.5.1.6). Genes: metK (BN940_02311, W8WTB7)
  L-methionine + ATP + H2O = S-adenosyl-L-methionine + phosphate + diphosphate [RHEA:21080]
